microRNA family: miR-103-3p/107 (seed GCAGCAU)
Species: Monodelphis domestica
Database: TargetScanHuman 8.0
Description: Members: mdo-miR-103-3p AGCAGCAUUGUACAGGGCUAUGA; mdo-miR-107 AGCAGCAUUGUACAGGGCUAUCA
Method: default predictions from seed matches in 3' UTRs; a lower score predicts stronger repression; sites lie in this species' sequence aligned to the human 3' UTR, and genes are matched by the human symbol

Cumulative weighted context++ score -0.4 or lower (79):
- CHD2 (chromodomain helicase DNA binding protein 2)
- ZFPM2 (zinc finger protein, FOG family member 2)
- ZNF711 (ZFX family zinc finger ZNF711)
- COPS2 (COP9 signalosome subunit 2)
- NFIA (nuclear factor I A)
- BACH2 (BACH transcriptional regulator 2)
- VAMP8 (vesicle associated membrane protein 8)
- MEF2D (myocyte enhancer factor 2D)
- SDCBP (syndecan binding protein)
- STXBP6 (syntaxin binding protein 6)
- GALNT7 (polypeptide N-acetylgalactosaminyltransferase 7)
- ATL2 (atlastin GTPase 2)
- CARM1 (coactivator associated arginine methyltransferase 1)
- NDEL1 (nudE neurodevelopment protein 1 like 1)
- WDR20 (WD repeat domain 20)
- BCL2L2 (BCL2 like 2)
- GPC6 (glypican 6)
- VIRMA (vir like m6A methyltransferase associated)
- PPP6C (protein phosphatase 6 catalytic subunit)
- ARMC1 (armadillo repeat containing 1)
- RNF38 (ring finger protein 38)
- BTG2 (BTG anti-proliferation factor 2)
- FNBP1L (formin binding protein 1 like)
- PHYHIPL (phytanoyl-CoA 2-hydroxylase interacting protein like)
- TDG (thymine DNA glycosylase)
- JAKMIP2 (janus kinase and microtubule interacting protein 2)
- AGFG1 (ArfGAP with FG repeats 1)
- CUL4A (cullin 4A)
- DLL1 (delta like canonical Notch ligand 1)
- ZCCHC2 (zinc finger CCHC-type containing 2)
- RPS6KA3 (ribosomal protein S6 kinase A3)
- FBXO24 (F-box protein 24)
- OXLD1 (oxidoreductase like domain containing 1)
- FGF18 (fibroblast growth factor 18)
- CDC37L1 (cell division cycle 37 like 1, HSP90 cochaperone)
- HACD2 (3-hydroxyacyl-CoA dehydratase 2)
- RNF157 (ring finger protein 157)
- FP15737
- SNX3 (sorting nexin 3)
- WNT3A (Wnt family member 3A)
- PDCD10 (programmed cell death 10)
- NPAS3 (neuronal PAS domain protein 3)
- ATP13A3 (ATPase 13A3)
- TPD52 (tumor protein D52)
- SYT6 (synaptotagmin 6)
- NOVA1 (NOVA alternative splicing regulator 1)
- PRMT8 (protein arginine methyltransferase 8)
- MED26 (mediator complex subunit 26)
- GSKIP (GSK3B interacting protein)
- HERC2 (HECT and RLD domain containing E3 ubiquitin protein ligase 2)
- GNB4 (G protein subunit beta 4)
- USP45 (ubiquitin specific peptidase 45)
- CACNA2D1 (calcium voltage-gated channel auxiliary subunit alpha2delta 1)
- ADD1 (adducin 1)
- NHSL2 (NHS like 2)
- TMEM260 (transmembrane protein 260)
- PRRT2 (proline rich transmembrane protein 2)
- PAFAH1B2 (platelet activating factor acetylhydrolase 1b catalytic subunit 2)
- ESR1 (estrogen receptor 1)
- TRAF3 (TNF receptor associated factor 3)
- KIF5A (kinesin family member 5A)
- CLOCK (clock circadian regulator)
- CCNE1 (cyclin E1)
- UPF2 (UPF2 regulator of nonsense mediated mRNA decay)
- YWHAH (tyrosine 3-monooxygenase/tryptophan 5-monooxygenase activation protein eta)
- CCNJ (cyclin J)
- FDXR (ferredoxin reductase)
- TBKBP1 (TBK1 binding protein 1)
- MAF1 (MAF1 negative regulator of RNA polymerase III)
- CSNK1G2 (casein kinase 1 gamma 2)
- ZBTB10 (zinc finger and BTB domain containing 10)
- SNURF
- RGMA (repulsive guidance molecule BMP co-receptor a)
- SNRK (SNF related kinase)
- FEZF1 (FEZ family zinc finger 1)
- PAWR (pro-apoptotic WT1 regulator)
- PPP4R3B (protein phosphatase 4 regulatory subunit 3B)
- CCNYL1 (cyclin Y like 1)
- NF1 (neurofibromin 1)

Score from -0.4 to -0.2 (184):
ACTG1, ACVR2B, ADGRA2, AGO4, AK4, AMMECR1, AMOT, ANKIB1, AP3M1, ARHGAP17, ARID2, ARMC8, ASH1L, ASPNAT, ATXN7L1, AXIN2, B4GALT1, BCL2L13, BDNF, BTBD7, C10orf105, C16orf72, C9orf69, CALU, CAPZA2,
CASK, CCDC178, CDK5R1, CDK6, CDK8, CDV3, CELF2, CEP85L, CHD1, CNNM2, COBLL1, COL22A1, CPEB3, CSNK1A1, CSNK1A1L, CXorf23, DCBLD2, DCUN1D3, DKK1, DLG4, DLG5, DPYSL5, EBF1, EFNB2, EIF4B,
EIF4E3, ELK4, ETS1, FAF2, FAM104B, FAM117B, FAT4, FBXW7, FERMT2, FGF7, FLT1, FOXD1, FOXJ3, FRYL, FURIN, G3BP2, GLRA2, GOPC, GPATCH8, GPR6, GREM2, HELZ, HMGB1, HOXA10, HOXD10,
HSDL1, ICE1, IHH, IMPA1, ITSN1, KDM7A, KIF23, KIF3B, KLF4, KLF7, KMT2E, KPNB1, LANCL3, LATS2, LCOR, LIN28A, LOC100016409, LOC100018629, LOC100024070, LOC100024209, LRP1B, LRRC32, MAPK8, MBNL1, MBNL2,
MBNL3, MCAT, MEGF11, MFN2, MLK4, MYB, N4BP1, NAA15, NEK10, NFIB, NMT2, NOS1, NPAS2, NRIP1, OTUD4, PCDH17, PDIK1L, PDPK1, PDS5A, PHF20, PIK3R1, PLAG1, PNISR, PNN, POLDIP2,
PPM1E, PPP2R5C, PPP6R2, PRKCE, PRKG1, PTH, RAB10, RAP2C, RASSF5, RBBP6, RBM24, RDH10, RORA, RORB, RSPO3, RUNX1T1, SATB2, SBDS, SGMS2, SH2D2A, SH3BP5L, SH3GL2, SIPA1L2, SLC2A13, SLC35A3,
SLC66A2, SLC71A2, SLITRK1, SLITRK6, SNX11, SOWAHC, SPRY2, SRGAP1, STRIP1, TAOK1, TBPL1, TFRC, TGFBR3, TGIF2, TLCD3B, TMUB2, TRABD2B, TRIM71, TSHZ2, TSLIG3A, UBE2R2, UBL3, USP24, USP42, VAMP1,
VAMP4, VCF1, VCL, VWC2L, WWP1, XKR7, ZBTB39, ZHX1, ZMYM2

Score weaker than -0.2, or not scored (212):
ABCF1, AC137932.1, ADCYAP1, ADGRB3, ADNP, AFF4, AHSA2P, AIFM1, AKIRIN2, ANK1, ANK3, APBA1, AQP11, ARHGAP5, ARID4A, ARIH1, ASXL3, ATP1B2, ATXN7, BAZ2B, BMP2, BTRC, C19orf26, C20orf112, CAMK2G,
CC2D1B, CCDC171, CCDC50, CCNJL, CDC27, CDC6, CELSR2, CGGBP1, CHD6, CLSPN, CLYBL, CNTNAP1, CREBRF, CSMD1, CTNND1, DCAF5, DCUN1D4, DESI1, DGCR2, DICER1, DLGAP2, DPP8, DUS1L, DYRK1A, DYRK2,
EDIL3, EEA1, EIF5A2, EN2, ESF1, ETF1, ETNK1, FAM110C, FAM13B, FGF10, FLOT2, FOXG1, FOXJ2, FOXP1, FRK, GABRB1, GALNTL6, GGA3, GGACT, GIT2, GLUD1, GNAL, GNAO1, HIC2, HLF,
HNRNPA2B1, HSPA4L, HTT, ISL2, JOSD1, JPH3, KCMF1, KCNC4, KCNH1, KIAA0232, KIFC2, KPNA3, KPNA4, LIN28B, LOC100016606, LOC100021905, LONRF3, LRP1, LRP2, LRRC14, LRRC4C, LRRC8D, MAML1, MCF2L, MGA,
MOB3B, MSH6, MSI2, MTF1, MTMR12, MTMR4, NAV1, NAV2, NFATC2, NR2C2, NR4A3, NREP, NUAK1, NUP37, OAF, OIP5, ORC6, OSBPL6, PABPC1L, PAPPA2, PCGF2, PCGF5, PDE11A, PDE4D, PDE8B,
PDZD8, PIANP, POFUT2, POMGNT1, POU3F2, PPIP5K2, PPP3R1, PRP4K, PRR14L, PSMB5, PURA, RAB11FIP2, RAI14, RAN, RC3H1, REST, RETREG3, RIMKLB, ROR1, RPGRIP1L, RPS6KA5, RYBP, SALL1, SBNO1, SCAF8,
SCML4, SDC2, SEPTIN6, SETD5, SHC3, SIK2, SIX4, SKI, SLAIN2, SLC20A2, SLC25A37, SLC45A4, SLC8A1, SLITRK3, SMS, SOCS7, SREK1, STAG1, SUZ12, SVEP1, SYT2, TARDBP, TBC1D19, TBL1XR1, TFDP2,
THOC2, TJP1, TLK1, TMEM127, TNPO1, TNRC6B, TSHZ1, TSPAN9, TTBK2, TTL, TTLL7, TULP4, UBE2Q1, UBE2W, UBE4A, UBR3, UBXN7, UNC80, USF3, USP14, VAV3, VCAN, VCP, VPS4A, WASHC4,
WDFY2, WNT4, XPO7, YTHDC1, ZBTB16, ZBTB20, ZBTB37, ZC3H12C, ZNF652, ZNF770, ZNF827, ZNRF2
